L-alanine degradation via dehydrogenase pathway in Koleobacter methoxysyntrophicus

Class: Amino-acid degradation. Proteins placed by automatic annotation (unreviewed entries).

Sub-pathway: NH(3) and pyruvate from L-alanine
Step 1 of 1: alanine dehydrogenase (EC 1.4.1.1). Genes: ald (H0A61_00385, A0A8A0RIF7)
  L-alanine + NAD(+) + H2O = pyruvate + NH4(+) + NADH + H(+) [RHEA:18405]
